A KEGG organism pathway
Organism: Zunongwangia profunda (Prokaryotes > Bacteria > Bacteroidota > Zunongwangia)
The steps and any description are KEGG's general ones. This genome's genes are matched to them by orthology.

[Interactions and regulation (reference wiring, genes placed by orthology)]
* ZPR_1084 [MMAB] activates Cob(II)alamin by binding.
* Cobamide coenzyme activates ZPR_1469 [MUT]/ZPR_1470 [MUT].
* Cobamide coenzyme binds ZPR_1074 [MMAA].
* ZPR_1074 [MMAA] binds ZPR_1469 [MUT]/ZPR_1470 [MUT].

[Genes]
* ZPR_1084: cobalamin adenosyltransferase family protein [K00798; EC 2.5.1.17]
* ZPR_1074: protein kinase ArgK [K07588; EC 3.6.5.-]
* ZPR_1469: methylmalonyl-CoA mutase [K01847; EC 5.4.99.2]
* ZPR_1470: methylmalonyl-CoA mutase small subunit [K01847; EC 5.4.99.2]
* ZPR_3625: 5-methyltetrahydrofolate--homocysteine methyltransferase [K00548; EC 2.1.1.13]
* ZPR_3626: methionine synthase-like protein [K00548; EC 2.1.1.13]

Name of this pathway: Cobalamin transport and metabolism - Zunongwangia profunda
KEGG pathway zpr04980
Class: Organismal Systems > Digestive system
